Pathway: Galactose metabolism - Herbaspirillum frisingense
KEGG pathway hfr00052
Organism: Herbaspirillum frisingense (Prokaryotes > Bacteria > Betaproteobacteria > Herbaspirillum)
Projected from a reference pathway through KEGG orthologs, so not all of it need apply to this organism.
Class: Metabolism > Carbohydrate metabolism

Galactose degradation, Leloir pathway, galactose => alpha-D-glucose-1P (module M00632, partly present):
1) D-Galactose <=> alpha-D-Galactose (R10619, EC 5.1.3.3). Catalysed by aldose 1-epimerase: G5S34_05140, G5S34_15415.
2) alpha-D-Galactose => alpha-D-Galactose 1-phosphate. Reaction R01092. No gene is listed for this step.
3) alpha-D-Galactose 1-phosphate + UDP-glucose <=> UDP-alpha-D-galactose + D-Glucose 1-phosphate. Reaction R00955. No gene is listed for this step.
4) UDP-alpha-D-galactose <=> UDP-glucose. UDP-glucose <=> UDP-alpha-D-galactose (R00291, EC 5.1.3.2). Catalysed by UDP-glucose 4-epimerase: galE (G5S34_23435).

Further reactions:
D-Galactonate => 2-Dehydro-3-deoxy-D-galactonate. D-Galactonate <=> 2-Dehydro-3-deoxy-D-galactonate + H2O (R03033, EC 4.2.1.6). Catalysed by galactonate dehydratase: dgoD (G5S34_05125).
2-Dehydro-3-deoxy-6-phospho-D-galactonate => D-Glyceraldehyde 3-phosphate. 2-Dehydro-3-deoxy-6-phospho-D-galactonate <=> Pyruvate + D-Glyceraldehyde 3-phosphate (R01064, EC 4.1.2.21). Catalysed by 2-dehydro-3-deoxyphosphogalactonate aldolase: G5S34_05130.
D-Galactose => D-Galactono-1,4-lactone. D-Galactose + NAD+ <=> D-Galactono-1,4-lactone + NADH + H+ (R01094, EC 1.1.1.48). Catalysed by D-galactose 1-dehydrogenase: G5S34_14390.
D-Galactose => D-Galactono-1,4-lactone. D-Galactose + NADP+ <=> D-Galactono-1,4-lactone + NADPH + H+ (R01097, EC 1.1.1.48). Catalysed by D-galactose 1-dehydrogenase: G5S34_14390.
alpha-D-Glucose <=> alpha-D-Glucose 6-phosphate. ATP + alpha-D-Glucose <=> ADP + alpha-D-Glucose 6-phosphate (R01786, EC 2.7.1.2). Catalysed by glucokinase: G5S34_19390.
Galactan => D-Galactose. Galactan + H2O <=> D-Galactose + Galactan (R01105, EC 3.2.1.23). Catalysed by beta-galactosidase: G5S34_01225.
D-Glucose 1-phosphate <=> UDP-glucose. UTP + D-Glucose 1-phosphate <=> Diphosphate + UDP-glucose (R00289, EC 2.7.7.9). Catalysed by UTP--glucose-1-phosphate uridylyltransferase: galU (G5S34_11820), galU (G5S34_14190).
D-Glucose 1-phosphate <=> alpha-D-Glucose 6-phosphate (R00959, EC 5.4.2.2). Catalysed by phosphoglucomutase: G5S34_14175; phosphomannomutase / phosphoglucomutase: G5S34_02365.
